Pentose and glucuronate interconversions in Paraburkholderia fungorum
Subsystem of Paraburkholderia_fungorum_MAG_07_testmultiplegenomes (TheMEMOLab/SalmonMicrobialGenomeAtlas_SMGA), a genome-scale metabolic model of Paraburkholderia fungorum. It holds 14 reactions and 18 genes.

1. 2,5-dioxopentanoate:NADP+ 5-oxidoreductase
   2,5-Dioxopentanoate + H2O + NADP+ ⇌ 2-Oxoglutarate + 2 H+ + NADPH  (cytosol)
   Genes: (Paraburkholderia_fungorum_MAG_07__testmultiplegenomes.RAST.CDS.2583 or Paraburkholderia_fungorum_MAG_07__testmultiplegenomes.RAST.CDS.4891) or (Paraburkholderia_fungorum_MAG_07__testmultiplegenomes.RAST.CDS.2047 or Paraburkholderia_fungorum_MAG_07__testmultiplegenomes.RAST.CDS.8657)

2. 6-phospho-D-gluconate:NADP+ 2-oxidoreductase
   6-Phospho-D-gluconate + NADP+ ⇌ 6-Phospho-2-dehydro-D-gluconate + H+ + NADPH  (cytosol)
   Genes: Paraburkholderia_fungorum_MAG_07__testmultiplegenomes.RAST.CDS.1860

3. arabinose-5-phosphate isomerase, EC 5.3.1.13
   D-ribulose 5-phosphate(2-) ⇌ D-Arabinose 5-phosphate  (cytosol)
   Genes: Paraburkholderia_fungorum_MAG_07__testmultiplegenomes.RAST.CDS.5742

4. D-arabitol dehydrogenase, EC 1.1.1.11
   D-Arabitol + NAD+ ⇌ H+ + NADH + D-xylulose  (cytosol)
   Genes: Paraburkholderia_fungorum_MAG_07__testmultiplegenomes.RAST.CDS.3330

5. xylose isomerase, EC 5.3.1.5
   aldehydo-D-xylose ⇌ D-xylulose  (cytosol)
   Genes: Paraburkholderia_fungorum_MAG_07__testmultiplegenomes.RAST.CDS.2434

6. altronate hydrolase, EC 4.2.1.7
   D-Altronate → 2-Dehydro-3-deoxy-D-gluconate + H2O  (cytosol)
   Genes: Paraburkholderia_fungorum_MAG_07__testmultiplegenomes.RAST.CDS.5549 or Paraburkholderia_fungorum_MAG_07__testmultiplegenomes.RAST.CDS.9378

7. 2-dehydro-3-deoxygluconokinase, EC 2.7.1.178, 2.7.1.45
   2-Dehydro-3-deoxy-D-gluconate + ATP → 2-Dehydro-3-deoxy-D-gluconate 6-phosphate + ADP + H+  (cytosol)
   Genes: Paraburkholderia_fungorum_MAG_07__testmultiplegenomes.RAST.CDS.7993

8. 2-deoxy-D-gluconate 3-dehydrogenase
   2-Dehydro-3-deoxy-D-gluconate + NAD+ ⇌ 2,5-Diketo-3-deoxy-D-gluconate + H+ + NADH  (cytosol)
   Genes: Paraburkholderia_fungorum_MAG_07__testmultiplegenomes.RAST.CDS.4887

9. 2-deoxy-D-gluconate 3-dehydrogenase
   2-Deoxy-D-gluconate + NAD+ ⇌ 3-Dehydro-2-deoxy-D-gluconate + H+ + NADH  (cytosol)
   Genes: Paraburkholderia_fungorum_MAG_07__testmultiplegenomes.RAST.CDS.4887

10. GDP-mannose mannosyl hydrolase
   GDP-alpha-D-mannose(2-) + H2O → GDP + H+ + D-Mannose  (cytosol)
   Genes: Paraburkholderia_fungorum_MAG_07__testmultiplegenomes.RAST.CDS.7439

11. GDP-mannose phyrophosphatase, EC 3.6.1.-, 3.6.1.21
   GDP-alpha-D-mannose(2-) + H2O → GMP + 2 H+ + D-Mannose 1-phosphate  (cytosol)
   Genes: Paraburkholderia_fungorum_MAG_07__testmultiplegenomes.RAST.CDS.8778

12. tagaturonate reductase, EC 1.1.1.58
   D-Altronate + NAD+ ⇌ H+ + NADH + D-Tagaturonate  (cytosol)
   Genes: Paraburkholderia_fungorum_MAG_07__testmultiplegenomes.RAST.CDS.2640 or Paraburkholderia_fungorum_MAG_07__testmultiplegenomes.RAST.CDS.2640

13. UDP-4-amino-4-deoxy-L-arabinose formyltransferase
   10-Formyltetrahydrofolate + UDP-4-amino-4-deoxy-L-arabinose ⇌ H+ + 5,6,7,8-Tetrahydrofolate + Uridine 5-diphospho-beta-(4-deoxy-4-formamido-L-arabinose)  (cytosol)
   Genes: Paraburkholderia_fungorum_MAG_07__testmultiplegenomes.RAST.CDS.8068

14. UDPglucoseNAD+ oxidoreductase
   H2O + 2 NAD+ + UDPglucose ⇌ 3 H+ + 2 NADH + UDP-D-glucuronate  (cytosol)
   Genes: Paraburkholderia_fungorum_MAG_07__testmultiplegenomes.RAST.CDS.9311 or Paraburkholderia_fungorum_MAG_07__testmultiplegenomes.RAST.CDS.339

Genes: Paraburkholderia_fungorum_MAG_07__testmultiplegenomes.RAST.CDS.2583, Paraburkholderia_fungorum_MAG_07__testmultiplegenomes.RAST.CDS.4891, Paraburkholderia_fungorum_MAG_07__testmultiplegenomes.RAST.CDS.2047, Paraburkholderia_fungorum_MAG_07__testmultiplegenomes.RAST.CDS.8657, Paraburkholderia_fungorum_MAG_07__testmultiplegenomes.RAST.CDS.1860, Paraburkholderia_fungorum_MAG_07__testmultiplegenomes.RAST.CDS.5742, Paraburkholderia_fungorum_MAG_07__testmultiplegenomes.RAST.CDS.3330, Paraburkholderia_fungorum_MAG_07__testmultiplegenomes.RAST.CDS.5549, Paraburkholderia_fungorum_MAG_07__testmultiplegenomes.RAST.CDS.9378, Paraburkholderia_fungorum_MAG_07__testmultiplegenomes.RAST.CDS.7993, Paraburkholderia_fungorum_MAG_07__testmultiplegenomes.RAST.CDS.4887, Paraburkholderia_fungorum_MAG_07__testmultiplegenomes.RAST.CDS.7439, Paraburkholderia_fungorum_MAG_07__testmultiplegenomes.RAST.CDS.8778, Paraburkholderia_fungorum_MAG_07__testmultiplegenomes.RAST.CDS.2640, Paraburkholderia_fungorum_MAG_07__testmultiplegenomes.RAST.CDS.8068, Paraburkholderia_fungorum_MAG_07__testmultiplegenomes.RAST.CDS.9311, Paraburkholderia_fungorum_MAG_07__testmultiplegenomes.RAST.CDS.339, Paraburkholderia_fungorum_MAG_07__testmultiplegenomes.RAST.CDS.2434